EMBL GEMs Staphylococcus gallinarum DSM 20610: Coenzymes and prosthetic groups
Organism: Staphylococcus gallinarum DSM 20610
5 reactions and 4 genes.
The model file names no subsystems; reactions are grouped by the subsystem or pathway that their identifiers have in BiGG, VMH, KEGG or MetaCyc, so a group may be only a fragment of its pathway.

1. 4 amino 5 hydroxymethyl 2 methylpyrimidine synthetase
   5-amino-1-(5-phospho-D-ribosyl)imidazole + H2O => 4-Amino-5-hydroxymethyl-2-methylpyrimidine + Glycolaldehyde + 0.5 O2 + Phosphate  (cytosol)
   Genes: thiC [WP_042740317_1]

2. Biotin synthase, EC 2.8.1.6
   Dethiobiotin + 2 Sulfur => Biotin + H+ + Hydrogen sulfide  (cytosol)

3. Uroporphyrinogen methyltransferase, EC 2.1.1.107
   2 S-Adenosyl-L-methionine + Uroporphyrinogen III => 2 S-Adenosyl-L-homocysteine + 2 H+ + Dihydrosirohydrochlorin  (cytosol)
   Genes: cobA [WP_042737668_1]

4. Sirohydrochlorin dehydrogenase  NAD, EC 1.3.1.76
   NAD+ + Dihydrosirohydrochlorin => H+ + NADH + Sirohydrochlorin  (cytosol)
   Genes: WP_042739273.1

5. Sirohydrochlorin ferrochetalase, EC 4.99.1.4
   Fe2+ + Sirohydrochlorin => 2 H+ + Siroheme  (cytosol)
   Genes: WP_042737667.1